AMP biosynthesis via de novo pathway in Aliikangiella coralliicola

Class: Purine metabolism. Proteins placed by automatic annotation (unreviewed entries).

Sub-pathway: AMP from IMP
Step 1 of 2: adenylosuccinate synthase (EC 6.3.4.4). Genes: purA (FLL46_14190, A0A545UBX3)
  IMP + L-aspartate + GTP = N(6)-(1,2-dicarboxyethyl)-AMP + GDP + phosphate + 2 H(+) [RHEA:15753]
Step 2 of 2: adenylosuccinate lyase (EC 4.3.2.2). Genes: purB (FLL46_22740, A0A545U4N4)
  (2S)-2-[5-amino-1-(5-phospho-beta-D-ribosyl)imidazole-4-carboxamido]succinate = 5-amino-1-(5-phospho-beta-D-ribosyl)imidazole-4-carboxamide + fumarate [RHEA:23920]
  N(6)-(1,2-dicarboxyethyl)-AMP = fumarate + AMP [RHEA:16853]
